Carbohydrate-active enzymes of one genome, by CAZy family (locus or protein name [GenBank protein]).
Glycoside Hydrolases (GH) in 71 proteins; GlycosylTransferases (GT) in 43 proteins; Polysaccharide Lyases (PL) in 3 proteins; Carbohydrate Esterases (CE) in 5 proteins; Carbohydrate-Binding Modules (CBM) in 11 proteins

GH1
  ACP9KX_20710 [XVB89395.1]
  ACP9KX_19085 [XVB89099.1]
  ACP9KX_04435 [XVB91364.1]
  ACP9KX_12585 [XVB92838.1]
  ACP9KX_05710 [XVB91592.1]
  ACP9KX_08080 [XVB92018.1]
  ACP9KX_06855 [XVB91792.1]
GH2
  ACP9KX_13150 [XVB92939.1]
GH3
  ACP9KX_15800 [XVB88488.1]
  ACP9KX_16975 (NagZ) [XVB88708.1]
  ACP9KX_08120 (BglX) [XVB92026.1]
GH4
  ACP9KX_00095 [XVB90570.1]
  ACP9KX_16040 [XVB88534.1]
  ACP9KX_00455 [XVB90630.1]
  ACP9KX_09195 [XVB92223.1]
  ACP9KX_24555 [XVB90096.1]
  ACP9KX_25190 [XVB90214.1]
GH5
  ACP9KX_13565 [XVB93015.1]
GH8
  ACP9KX_01175 (BcsZ) [XVB90761.1]
  ACP9KX_01125 [XVB90751.1]
GH13
  ACP9KX_00905 [XVB90713.1]
  ACP9KX_24545 (TreC) [XVB90094.1]
  ACP9KX_09770 (AmyA) [XVB92321.1]
GH18
  ACP9KX_16210 [XVB88568.1]
GH20
  ACP9KX_24520 [XVB90090.1]
GH23
  ACP9KX_25475 [XVB90270.1]
  ACP9KX_23440 (SltY) [XVB89898.1]
  ACP9KX_06550 (MltF) [XVB93099.1]
  ACP9KX_04080 (MltC) [XVB93063.1]
  ACP9KX_10430 (EmtA) [XVB92441.1]
GH23+CBM50+CBM50
  ACP9KX_22285 (MltD) [XVB89688.1]
GH24
  ACP9KX_18215 [XVB88941.1]
  ACP9KX_12260 [XVB92779.1]
  ACP9KX_16645 [XVB88645.1]
  ACP9KX_17740 [XVB88847.1]
  ACP9KX_03320 [XVB91169.1]
GH31
  ACP9KX_19055 [XVB89094.1]
GH32
  ACP9KX_20695 [XVB89393.1]
  ACP9KX_04840 [XVB91434.1]
GH36
  ACP9KX_26660 [XVB90471.1]
  ACP9KX_02915 [XVB91092.1]
GH37
  ACP9KX_10475 [XVB92450.1]
  ACP9KX_01235 [XVB90773.1]
GH42
  ACP9KX_21285 [XVB89498.1]
  ACP9KX_24720 [XVB90128.1]
GH43
  ACP9KX_22840 [XVB89785.1]
GH43+CBM91
  ACP9KX_24250 [XVB90041.1]
  ACP9KX_24340 [XVB90056.1]
GH53
  ACP9KX_21290 [XVB89499.1]
GH77
  ACP9KX_01755 (MalQ) [XVB90872.1]
GH78
  ACP9KX_14425 [XVB88231.1]
GH88
  ACP9KX_03860 [XVB91264.1]
GH91
  ACP9KX_26640 [XVB90467.1]
GH102
  ACP9KX_05055 (MltA) [XVB91469.1]
GH103
  ACP9KX_05790 (MltB) [XVB91608.1]
GH105
  ACP9KX_09935 [XVB92349.1]
GH108
  ACP9KX_09535 [XVB92279.1]
GH127
  ACP9KX_00815 [XVB90697.1]
GH154
  ACP9KX_03850 [XVB91262.1]
GH186
  ACP9KX_17185 (MdoG) [XVB88748.1]
  ACP9KX_14765 [XVB88296.1]
GHnc
  ACP9KX_27975 [XVB93393.1]
  ACP9KX_28785 [XVB93653.1]
  ACP9KX_15610 [XVB88451.1]
  ACP9KX_00910 [XVB90714.1]
  ACP9KX_13385 [XVB92984.1]
  ACP9KX_09105 [XVB92206.1]
GT2
  ACP9KX_01105 (BcsA) [XVB90748.1]
  ACP9KX_08570 [XVB92111.1]
  ACP9KX_00625 [XVB90660.1]
  ACP9KX_00700 [XVB90675.1]
  ACP9KX_01375 (ArnC) [XVB90799.1]
  ACP9KX_08580 [XVB92113.1]
  ACP9KX_00635 [XVB90662.1]
  ACP9KX_22070 [XVB89649.1]
  ACP9KX_01165 (BcsA) [XVB90759.1]
  ACP9KX_01450 [XVB90814.1]
  ACP9KX_08480 [XVB92094.1]
  ACP9KX_17180 (MdoH) [XVB88747.1]
  ACP9KX_08500 [XVB92098.1]
GT4
  ACP9KX_00645 [XVB90664.1]
  ACP9KX_00640 [XVB90663.1]
  ACP9KX_08575 [XVB92112.1]
GT5
  ACP9KX_01715 (GlgA) [XVB90864.1]
GT9
  ACP9KX_00680 (RfaF) [XVB90671.1]
  ACP9KX_00650 (RfaQ) [XVB90665.1]
  ACP9KX_16275 [XVB93206.1]
  ACP9KX_00675 (RfaC) [XVB90670.1]
  ACP9KX_00660 [XVB90667.1]
GT19
  ACP9KX_22435 (LpxB) [XVB89710.1]
GT20
  ACP9KX_09920 (OtsA) [XVB92346.1]
GT26
  ACP9KX_26215 (WecG) [XVB90394.1]
GT28
  ACP9KX_22940 (MurG) [XVB89805.1]
GT30
  ACP9KX_00630 (WaaA) [XVB90661.1]
GT35
  ACP9KX_01720 (GlgP) [XVB90865.1]
  ACP9KX_01750 (MalP) [XVB90871.1]
GT51
  ACP9KX_06730 (PbpC) [XVB91768.1]
  ACP9KX_02595 (MtgA) [XVB91031.1]
  ACP9KX_01850 (MrcA) [XVB90891.1]
  ACP9KX_22590 (MrcB) [XVB89739.1]
GT56
  ACP9KX_26225 [XVB90396.1]
GT73
  ACP9KX_00670 [XVB90669.1]
GT83
  ACP9KX_01390 (ArnT) [XVB90802.1]
GT111+GT8
  ACP9KX_08560 [XVB92109.1]
GT119
  ACP9KX_19920 (MrdB) [XVB89249.1]
  ACP9KX_22945 (FtsW) [XVB89806.1]
GT120
  ACP9KX_26220 (WzyE) [XVB90395.1]
GT121
  ACP9KX_00665 [XVB90668.1]
GT130
  ACP9KX_08495 [XVB92097.1]
PL9
  ACP9KX_27010 [XVB90533.1]
PL22
  ACP9KX_04815 [XVB91429.1]
  ACP9KX_04850 [XVB91436.1]
CE4
  ACP9KX_17540 (PuuE) [XVB88812.1]
CE8
  ACP9KX_19365 [XVB89155.1]
CE9
  ACP9KX_19770 (NagA) [XVB89227.1]
  ACP9KX_02930 (NagA) [XVB91095.1]
CE11
  ACP9KX_22910 (LpxC) [XVB89799.1]
CBM34+GH13
  ACP9KX_21720 (MalZ) [XVB89582.1]
CBM41+CBM48+GH13
  ACP9KX_22605 (PulA) [XVB89742.1]
CBM48+GH13
  ACP9KX_01700 (GlgB) [XVB90861.1]
  ACP9KX_01705 (GlgX) [XVB90862.1]
CBM50
  ACP9KX_04505 (ActS) [XVB91377.1]
  ACP9KX_10025 (MepM) [XVB92367.1]
  ACP9KX_05425 (NlpD) [XVB91539.1]

This is Klebsiella ornithinolytica isolate 2025CK-00455.